Organism: Snodgrassella alvi. Proteins placed by automatic annotation (unreviewed entries).

Sub-pathway: XMP from IMP
Step 1 of 1: IMP dehydrogenase (EC 1.1.1.205). Genes: guaB (BHC54_04560, A0A2N9X7N5)
  IMP + NAD(+) + H2O = XMP + NADH + H(+) [RHEA:11708]

Pathway: XMP biosynthesis via de novo pathway (purine metabolism) in Snodgrassella alvi.
